S-adenosyl-L-methionine biosynthesis in Streptococcus salivarius K12

Class: Amino-acid biosynthesis. Proteins placed by automatic annotation (unreviewed entries).

Sub-pathway: S-adenosyl-L-methionine from L-methionine
Step 1 of 1: methionine adenosyltransferase (EC 2.5.1.6). Genes: metK (RSSL_02089, J7T747)
  L-methionine + ATP + H2O = S-adenosyl-L-methionine + phosphate + diphosphate [RHEA:21080]
